Organism: Eragrostis curvula
Source: MapMan bin assignment (PLAZA 5.0)

Genes assigned to this bin (4):
EJB05_37384, EJB05_37385, EJB05_37408, EJB05_37409

MapMan bin: Nutrient uptake > metal homeostasis > iron > regulation > iron uptake regulator (FIT)
Identifier: 25.4.2.1.5
Parent bin: Nutrient uptake > metal homeostasis > iron > regulation
